Gluconeogenesis in Pseudonocardia petroleophila

Class: Carbohydrate biosynthesis. Proteins placed by automatic annotation (unreviewed entries).

Member: phosphoenolpyruvate carboxykinase (GTP) (EC 4.1.1.32). Genes: pckG (H6H00_09755, A0A7G7MMZ0)
  oxaloacetate + GTP = phosphoenolpyruvate + GDP + CO2 [RHEA:10388]
Member: fructose-bisphosphatase (EC 3.1.3.11). Genes: glpX (H6H00_03895, A0A7G7MK57)
  beta-D-fructose 1,6-bisphosphate + H2O = beta-D-fructose 6-phosphate + phosphate [RHEA:11064]
Member: pyruvate, water dikinase (EC 2.7.9.2). Genes: H6H00_29835 (A0A7G7MHD2)
  pyruvate + ATP + H2O = phosphoenolpyruvate + AMP + phosphate + 2 H(+) [RHEA:11364]
Member: glucose-6-phosphate isomerase (EC 5.3.1.9). Genes: pgi (H6H00_17820, A0A7G7MBG4)
  alpha-D-glucose 6-phosphate = beta-D-fructose 6-phosphate [RHEA:11816]
Member: triose-phosphate isomerase (EC 5.3.1.1). Genes: tpiA (H6H00_22850, A0A7G7MDZ0)
  D-glyceraldehyde 3-phosphate = dihydroxyacetone phosphate [RHEA:18585]
Member: pyruvate carboxylase (EC 6.4.1.1). Genes: H6H00_31330 (A0A7G7MI43)
  hydrogencarbonate + pyruvate + ATP = oxaloacetate + ADP + phosphate + H(+) [RHEA:20844]
